Coenzyme metabolism > iron-sulfur cluster assembly machinery > mitochondrial ISC system > transfer phase > scaffold protein (ISC-A)
Utricularia gibba, MapMan bin assignment (PLAZA 5.0)

Identifier: 7.11.2.2.1
Parent bin: Coenzyme metabolism > iron-sulfur cluster assembly machinery > mitochondrial ISC system > transfer phase

Genes assigned to this bin (1):
- unitig_0.g1020
